Organism: Durio zibethinus
Source: MapMan bin assignment (PLAZA 5.0)

Genes assigned to this bin (1):
- Duzib147G0262

MapMan bin: Protein biosynthesis > organelle machinery > plastidial ribosome > large ribosomal subunit proteome > component psRPL12
Identifier: 17.7.2.1.10
Parent bin: Protein biosynthesis > organelle machinery > plastidial ribosome > large ribosomal subunit proteome
